Sucrose biosynthesis in Apostasia shenzhenica

Class: Glycan biosynthesis. Proteins placed by automatic annotation (unreviewed entries).

Sub-pathway: sucrose from D-fructose 6-phosphate and UDP-alpha-D-glucose
Step 1 of 2: sucrose-phosphate synthase (EC 2.4.1.14). Genes: SPS1 (AXF42_Ash001270, A0A2I0AUF5), SPS2 (AXF42_Ash006576, A0A2I0AZG7)
  beta-D-fructose 6-phosphate + UDP-alpha-D-glucose = sucrose 6(F)-phosphate + UDP + H(+) [RHEA:22172]
Step 2 of 2: sucrose-phosphate phosphatase (EC 3.1.3.24). Genes: SPP2 (AXF42_Ash005044, A0A2I0B8A6)
  sucrose 6(F)-phosphate + H2O = sucrose + phosphate [RHEA:19289]
